L-leucine biosynthesis in Colletotrichum tofieldiae

Class: Amino-acid biosynthesis. Proteins placed by automatic annotation (unreviewed entries).

Sub-pathway: L-leucine from 3-methyl-2-oxobutanoate
Step 2 of 4: 3-isopropylmalate dehydratase (EC 4.2.1.33). Genes: CT0861_08200 (A0A161WA03)
  (2R,3S)-3-isopropylmalate = (2S)-2-isopropylmalate [RHEA:32287]
Step 3 of 4: 3-isopropylmalate dehydrogenase (EC 1.1.1.85). Genes: CT0861_10340 (A0A166P227), CT0861_03855 (A0A166SRP6)
  (2R,3S)-3-isopropylmalate + NAD(+) = 4-methyl-2-oxopentanoate + CO2 + NADH [RHEA:32271]
